Transport, Outer Membrane Porin in Micromonospora echinospora DSM 43816
Subsystem of EMBL GEMs Micromonospora echinospora DSM 43816, a genome-scale metabolic model of Micromonospora echinospora DSM 43816. It holds 40 reactions and 1 gene.
The model file names no subsystems; reactions are grouped by the subsystem or pathway that their identifiers have in BiGG, VMH, KEGG or MetaCyc, so a group may be only a fragment of its pathway.

- AMP [extracellular space] ⇌ AMP [periplasm]. AMP transport via diffusion (extracellular to periplasm), no gene assigned.
- N-Acetyl-D-glucosamine(anhydrous)N-Acetylmuramic acid [extracellular space] ⇌ N-Acetyl-D-glucosamine(anhydrous)N-Acetylmuramic acid [periplasm]. GlcNAc-anhMurNAc transport via diffusion (extracellular to periplasm), no gene assigned.
- Arsenite [extracellular space] ⇌ Arsenite [periplasm]. Arsenite transport via diffusion (extracellular to periplasm), no gene assigned.
- L-Aspartate [extracellular space] ⇌ L-Aspartate [periplasm]. L-aspartate transport via diffusion (extracellular to periplasm), no gene assigned.
- Butanesulfonate [extracellular space] ⇌ Butanesulfonate [periplasm]. Butanesulfonate transport via diffusion (extracellular to periplasm), no gene assigned.
- Cadmium [extracellular space] ⇌ Cadmium [periplasm]. Cadmium (Cd+2) transport via diffusion (extracellular to periplasm), no gene assigned.
- CMP [extracellular space] ⇌ CMP [periplasm]. CMP transport via diffusion (extracellular to periplasm), no gene assigned.
- Cu+ [extracellular space] ⇌ Cu+ [periplasm]. Copper (Cu+1) transport via diffusion (extracellular to periplasm), no gene assigned.
- DAMP [extracellular space] ⇌ DAMP [periplasm]. DAMP transport via diffusion (extracellular to periplasm), no gene assigned.
- D Arabinose [extracellular space] ⇌ D Arabinose [periplasm]. D-arabinose transport via diffusion (extracellular to periplasm), encoded by WP_088985563.1.
- Decanoate (n-C10:0) [extracellular space] ⇌ Decanoate (n-C10:0) [periplasm]. Decanoate transport via diffusion (extracellular to periplasm), no gene assigned.
- DCMP [extracellular space] ⇌ DCMP [periplasm]. DCMP transport via diffusion (extracellular to periplasm), no gene assigned.
- DGMP [extracellular space] ⇌ DGMP [periplasm]. DGMP transport via diffusion (extracellular to periplasm), no gene assigned.
- Ethanesulfonate [extracellular space] ⇌ Ethanesulfonate [periplasm]. Ethanesulfonate transport via diffusion (extracellular to periplasm), no gene assigned.
- Glycerol 3-phosphate [extracellular space] ⇌ Glycerol 3-phosphate [periplasm]. Glycerol-3-phosphate transport via diffusion (extracellular to periplasm), no gene assigned.
- GMP [extracellular space] ⇌ GMP [periplasm]. GMP transport via diffusion (extracellular to periplasm), no gene assigned.
- H2O [extracellular space] ⇌ H2O [periplasm]. H2O transport via diffusion (extracellular to periplasm), spontaneous (no gene).
- Hydrogen sulfide [extracellular space] ⇌ Hydrogen sulfide [periplasm]. H2s transport via diffusion (extracellular to periplasm), no gene assigned.
- 3-hydroxycinnamic acid [extracellular space] ⇌ 3-hydroxycinnamic acid [periplasm]. 3-hydroxycinnamic acid transport via diffusion (extracellular to periplasm), no gene assigned.
- Hg2+ [extracellular space] ⇌ Hg2+ [periplasm]. Mercury (Hg+2) transport via diffusion (extracellular to periplasm), no gene assigned.
- L-Histidine [extracellular space] ⇌ L-Histidine [periplasm]. L-histidine transport via diffusion (extracellular to periplasm), no gene assigned.
- IMP [extracellular space] ⇌ IMP [periplasm]. IMP transport via diffusion (extracellular to periplasm), no gene assigned.
- Isethionic acid [extracellular space] ⇌ Isethionic acid [periplasm]. Isethionate transport via diffusion (extracellular to periplasm), no gene assigned.
- Melibiose [extracellular space] ⇌ Melibiose [periplasm]. Melibiose transport via diffusion (extracellular to periplasm), no gene assigned.
- Methanesulfonate [extracellular space] ⇌ Methanesulfonate [periplasm]. Methanesulfonate transport via diffusion (extracellular to periplasm), no gene assigned.
- Ammonium [extracellular space] ⇌ Ammonium [periplasm]. Ammonia transport via diffusion (extracellular to periplasm), spontaneous (no gene).
- Octanoate (n-C8:0) [extracellular space] ⇌ Octanoate (n-C8:0) [periplasm]. Octanoate transport via diffusion (extracellular to periplasm), no gene assigned.
- Propionate (n-C3:0) [extracellular space] ⇌ Propionate (n-C3:0) [periplasm]. Propionate transport via diffusion, no gene assigned.
- L-Prolinylglycine [extracellular space] ⇌ L-Prolinylglycine [periplasm]. L-Prolinylglycine transport via diffusion (extracellular to periplasm), no gene assigned.
- Putrescine [extracellular space] ⇌ Putrescine [periplasm]. Putrescine transport via diffusion (extracellular to periplasm), no gene assigned.
- D-Ribose [extracellular space] ⇌ D-Ribose [periplasm]. Ribose transport via diffusion (extracellular to periplasm), no gene assigned.
- Spermidine [extracellular space] ⇌ Spermidine [periplasm]. Spermidine transport via diffusion (extracellular to periplasm), no gene assigned.
- Sulfoacetate [extracellular space] ⇌ Sulfoacetate [periplasm]. Sulfoaceate transport via diffusion (extracellular to periplasm), no gene assigned.
- D-tartrate [extracellular space] ⇌ D-tartrate [periplasm]. D-tartrate transport via diffusion (extracellular to periplasm), no gene assigned.
- Taurine [extracellular space] ⇌ Taurine [periplasm]. Taurine transport via diffusion (extracellular to periplasm), no gene assigned.
- UMP [extracellular space] ⇌ UMP [periplasm]. UMP transport via diffusion (extracellular to periplasm), no gene assigned.
- Uracil [extracellular space] ⇌ Uracil [periplasm]. Uracil transport via diffusion (extracellular to periplasm), no gene assigned.
- Xanthosine 5'-phosphate [extracellular space] ⇌ Xanthosine 5'-phosphate [periplasm]. XMP transport via diffusion (extracellular to periplasm), no gene assigned.
- Xanthosine [extracellular space] ⇌ Xanthosine [periplasm]. Xanthosine transport via diffusion (extracellular to periplasm), no gene assigned.
- Zinc [extracellular space] ⇌ Zinc [periplasm]. Zinc (Zn+2) transport via diffusion (extracellular to periplasm), no gene assigned.